Organism: Manihot esculenta
Source: MapMan bin assignment (MapMan store resource 540)

Genes assigned to this bin (2):
- LOC110600201 (bystin)
- LOC110600539 (bystin)

MapMan bin: Protein biosynthesis > ribosome biogenesis > small ribosomal subunit (SSU) > SSU processome > pre-40S ribosomal subunit nuclear assembly > assembly factor (ENP1)
Identifier: 17.1.3.2.1.5
Parent bin: Protein biosynthesis > ribosome biogenesis > small ribosomal subunit (SSU) > SSU processome > pre-40S ribosomal subunit nuclear assembly
